Organism: Rhodovulum bhavnagarense. Proteins placed by automatic annotation (unreviewed entries).

Member: fructose-bisphosphate aldolase (EC 4.1.2.13). Genes: EV663_101503 (A0A4R2RVS6)
  beta-D-fructose 1,6-bisphosphate = D-glyceraldehyde 3-phosphate + dihydroxyacetone phosphate [RHEA:14729]

Pathway: Calvin cycle (carbohydrate biosynthesis) in Rhodovulum bhavnagarense.
